Pathway: Lysine degradation - Malaciobacter halophilus
KEGG pathway ahs00310
Organism: Malaciobacter halophilus (Prokaryotes > Bacteria > Campylobacterota > Malaciobacter)
Derived from the reference map by orthology, which does not show that the pathway is active here.
Class: Metabolism > Amino acid metabolism

Reactions
5-Oxopentanoate <=> Glutarate. 5-Oxopentanoate + NAD+ + H2O <=> Glutarate + NADH + H+ (R02401, EC 1.2.1.20). Catalysed by succinate-semialdehyde dehydrogenase / glutarate-semialdehyde dehydrogenase: gabD (AHALO_1644).
Enzyme N6-(dihydrolipoyl)lysine => Enzyme N6-(lipoyl)lysine. Enzyme N6-(dihydrolipoyl)lysine + NAD+ <=> Enzyme N6-(lipoyl)lysine + NADH + H+ (R07618, EC 1.8.1.4). Catalysed by dihydrolipoyl dehydrogenase: lpdA (AHALO_1733).
D-Lysine <=> 6-Amino-2-oxohexanoate. D-Lysine + 2-Oxo acid <=> 6-Amino-2-oxohexanoate + D-Amino acid (R02851, EC 2.6.1.21). Catalysed by D-alanine transaminase: AHALO_1539.
